DUMP biosynthesis in Achromobacter dolens

Class: Pyrimidine metabolism. Proteins placed by automatic annotation (unreviewed entries).

Sub-pathway: dUMP from dCTP (dUTP route)
Step 1 of 2: dCTP deaminase (EC 3.5.4.13). Genes: dcd (LMG26841_01517, A0A6S7DP03)
  dCTP + H2O + H(+) = dUTP + NH4(+) [RHEA:22680]
